Aminobenzoate degradation - Acetobacter oryzifermentans
KEGG pathway asv00627
Organism: Acetobacter oryzifermentans (Prokaryotes > Bacteria > Alphaproteobacteria > Acetobacter)
Derived from the reference map by orthology, which does not show that the pathway is active here.
Only part of this genome's gene assignments is listed here.
Class: Metabolism > Xenobiotics biodegradation and metabolism

Reactions:
  4-Hydroxyphenylglyoxylate => 4-Hydroxybenzaldehyde. 4-Hydroxyphenylglyoxylate <=> 4-Hydroxybenzaldehyde + CO2 (R02672, EC 4.1.1.7). Catalysed by benzoylformate decarboxylase: WG31_02390.
  alpha-Oxo-benzeneacetic acid => Benzaldehyde. alpha-Oxo-benzeneacetic acid <=> Benzaldehyde + CO2 (R01764, EC 4.1.1.7). Catalysed by benzoylformate decarboxylase: WG31_02390.
  Benzonitrile => Benzoate. Benzonitrile + 2 H2O <=> Benzoate + Ammonia (R05591, EC 3.5.5.1). Catalysed by nitrilase: WG31_13415.
